Organism: Kordia antarctica. Proteins placed by automatic annotation (unreviewed entries).

Sub-pathway: L-alanine and anthranilate from L-kynurenine
Step 1 of 1: kynureninase (EC 3.7.1.3). Genes: kynU (IMCC3317_39630, A0A7L4ZQ23)
  L-kynurenine + H2O = anthranilate + L-alanine + H(+) [RHEA:16813]
  3-hydroxy-L-kynurenine + H2O = 3-hydroxyanthranilate + L-alanine + H(+) [RHEA:25143]

Pathway: L-kynurenine degradation (amino-acid degradation) in Kordia antarctica.
